Organism: Cellulomonas cellasea. Proteins placed by automatic annotation (unreviewed entries).

Sub-pathway: 1-deoxy-D-xylulose 5-phosphate from D-glyceraldehyde 3-phosphate and pyruvate
Step 1 of 1: 1-deoxy-D-xylulose-5-phosphate synthase (EC 2.2.1.7). Genes: dxs2 (CCE01nite_39390, A0A4Y3L4D0)
  D-glyceraldehyde 3-phosphate + pyruvate + H(+) = 1-deoxy-D-xylulose 5-phosphate + CO2 [RHEA:12605]

Pathway: 1-deoxy-D-xylulose 5-phosphate biosynthesis (metabolic intermediate biosynthesis) in Cellulomonas cellasea.
